Organism: Lupinus albus
Source: MapMan bin assignment (PLAZA 5.0)

Genes assigned to this bin (3):
- Lalb_Chr05g0223401
- Lalb_Chr16g0386551
- Lalb_Chr05g0221071

MapMan bin: Lipid metabolism > glycerolipid biosynthesis > phosphatidylglycerol > phosphatidylglycerophosphate phosphatase (PTPMT)
Identifier: 5.2.7.4
Parent bin: Lipid metabolism > glycerolipid biosynthesis > phosphatidylglycerol
